Organism: Bos taurus
Source: TargetScanHuman 8.0
Method: default predictions from seed matches in 3' UTRs; a lower score predicts stronger repression; sites lie in this species' sequence aligned to the human 3' UTR, and genes are matched by the human symbol

Cumulative weighted context++ score -0.4 or lower (26):
- ETS1 (ETS proto-oncogene 1, transcription factor)
- CALD1 (caldesmon 1)
- PPP1R1A (protein phosphatase 1 regulatory inhibitor subunit 1A)
- NRP1 (neuropilin 1)
- MED11 (mediator complex subunit 11)
- ZBTB18 (zinc finger and BTB domain containing 18)
- COPS4 (COP9 signalosome subunit 4)
- CPEB3 (cytoplasmic polyadenylation element binding protein 3)
- ZBTB39 (zinc finger and BTB domain containing 39)
- TM6SF1 (transmembrane 6 superfamily member 1)
- LSM5 (LSM5 homolog, U6 small nuclear RNA and mRNA degradation associated)
- TRIM33 (tripartite motif containing 33)
- KCNMB2 (potassium calcium-activated channel subfamily M regulatory beta subunit 2)
- TERF2 (telomeric repeat binding factor 2)
- NIPAL1 (NIPA like domain containing 1)
- LARP4 (La ribonucleoprotein 4)
- APEX1 (apurinic/apyrimidinic endodeoxyribonuclease 1)
- SLC22A9 (solute carrier family 22 (organic anion transporter), member 9)
- MTUS1 (microtubule associated scaffold protein 1)
- PDIK1L (PDLIM1 interacting kinase 1 like)
- GNAQ (G protein subunit alpha q)
- PANK1 (pantothenate kinase 1)
- SEC61A2 (SEC61 translocon subunit alpha 2)
- STAT1 (signal transducer and activator of transcription 1)
- FKBP1A (FKBP prolyl isomerase 1A)
- SLC35F5 (solute carrier family 35 member F5)

Score from -0.4 to -0.2 (99):
NOVA1, AKT3, VAV3, SEPTIN8, ZBTB10, DMRT2, NDUFB10, TBC1D8, RTL6, FRZB, SLCO3A1, PLD1, TSHZ2, FAF1, DGKB, ARL5A, HOXA3, MYT1L, AP5S1, FGD1, VPS52, TIA1, SERINC5, IDE, TGOLN2,
MANF, WAPL, MECOM, CHL1, TPM3, MBD5, USF1, AKAP12, UBE2G1, UBE2Q1, NDFIP1, LRRC59, ZDHHC21, PLA2G3, GMFB, ESYT2, RPP25, PPM1B, CHP1, TMEM33, RP6-24A23.6, RGS7BP, LAS1L, RASSF4, CELSR2,
LGALSL, MED26, DBNL, TAT, PABPC1L, SCAI, ATP10D, TLR4, LMO3, RBBP5, CACNA2D1, HMOX2, PLCXD3, ARHGEF10L, ARGLU1, VAMP2, SLC66A3, ZBTB43, SCN1A, NUFIP2, GNG12, TBC1D1, VAPB, DIPK1A, YBX3,
NFE2L1, KCNA4, PTN, SKIDA1, DCAF12, ZNF579, EN1, CEP43, RAB14, FGF7, UPK1B, FBXW7, FRRS1L, KCND2, PELI3, ICOS, FAM120A, KIAA1432, SLC6A15, MAFB, FAM169A, THBS1, MAF, FUT4

Score weaker than -0.2, or not scored (303):
MTDH, GABPB2, ZSCAN12, NR3C2, OTOF, LGI2, RIMS1, PPP1R16B, RASAL2, METTL21A, TACC1, FOXB1, WNT10B, MARCHF3, ZFHX4, SFPQ, SYVN1, INSM1, MEF2C, ABHD14B, JMJD1C, ABI2, ABCA9, ESR2, TANC2,
ZNF74, RUFY4, TERT, HSPBAP1, ATG9A, TAS1R1, ZBTB12, ZNF609, EYA3, TSFM, PTGR3, KIF2A, CLCN6, SOX4, NFIA, RRM1, SAR1A, PGR, CNOT6, PAX5, TTC39A, SV2A, ZSWIM6, TRMT112, DCTN3,
TTK, UBFD1, HIF1AN, SEPTIN4, UBLCP1, ZBTB7B, YRDC, HCN1, CCNT2, PLD3, NOL4, WDR82, YIF1B, CTBP2, FEM1B, ACTR2, FOXP2, LIPC, PCDH1, PEX5L, DAB2IP, SOX6, NKX2-1, ATXN7L3B, MACC1,
ZNF207, BCL2L2, FBXL3, IP6K1, WNK1, USP15, PPP1CB, NR6A1, DES, MARK4, HPSE2, NNT, NHS, AAK1, TGFBR1, STYX, TSR1, TIMP2, FGFR2, SON, MSN, EIF4E3, DNMT3A, BBX, ZFP36L1,
LEMD3, MSI2, XIRP1, POLR3C, PLA2G15, TOR2A, ARMCX3, SLC16A10, ATF2, TOMM70, ANTKMT, CACNB4, JDP2, LRCH4, CRELD1, AMOTL2, ROBO2, SRI, SNX18, SULT4A1, MRTO4, MAN2A1, GDPD5, FPGS, ZZZ3,
FBXO33, TAF1, TMEM255A, SIK2, LUC7L2, FRS2, TENT4B, SIX5, PPP1R3F, GJA9, FBXO32, SOX5, HELZ, RASA1, ANAPC16, ASB6, GATA6, CADM1, SEPSECS, SP6, FRMD3, MAP2, MBD1, MOG, RNASEH2C,
KCTD16, PPP4R1, PTPN12, PLEKHG3, EXOC8, ONECUT3, RPUSD1, JPT1, NTPCR, CAMK1D, FTCD, C7orf55-LUC7L2, AZI2, CDK4, DVL3, SLC44A1, SMTN, BRPF3, CHEK2, THSD7A, DCUN1D3, MIGA2, OSBPL3, ADAM17, ANKRD52,
HNRNPA2B1, LOC538674, KRT86, LSM14A, SH3D19, TNRC6B, PDLIM7, RNF217, ZDHHC18, TCF4, UBE2K, SEMA6D, KIAA1549L, MMS19, CPLX2, RUNX2, STXBP1, TNN, CRK, RBMS3, USP7, PODNL1, FBXW2, MSL2, RP11-247C2.2,
GGCX, PCGF3, COPS2, RAD51D, COL1A1, MIF4GD, ATXN7L3, FBXO30, STAG2, SPHAR, SRGAP3, SALL1, SPATA13, EFNA5, RNF150, ADORA1, RNF114, LMTK1, C17orf75, N4BP2L1, CCDC6, F10, TANGO2, LCMT2, ARHGEF11,
ACACB, HEXIM1, GRIN1, POLR3A, GATS, PGM3, ELAPOR1, CAMK2A, SEC31B, PKNOX1, USP45, ZFAND3, ARHGAP32, RNF157, ZNF688, ADGRA2, CINP, MAP3K2, COLEC10, ZBTB5, SP3, HSPA12A, C12orf4, DALRD3, UBE4A,
PHF20, PKD2, SYT8, RNF121, ZNF652, SNX30, SLC52A3, MSH6, CNBP, FAM168A, PIGO, C2H2orf72, RPH3A, SLC25A16, CAMK2G, SF3A3, MATCAP1, GMPR, PTEN, HIVEP2, TUBB6, LRRC7, C6orf222, CADM2, WNT2B,
LMBRD2, TSPAN31, TBL1XR1, SGK1, CBFB, ADAMTS18, CD276, HACD2, DNAAF19, ATXN7L1, RGP1, TMEM229B, MORC4, TRIM73, POM121C, PARVA, TRAF3, C6orf195, SH3PXD2A, PTPRT, DUSP16, PCBD2, ZNF436, HAPLN1, SRSF2,
C1orf21, CHCHD4, DNAH10OS

microRNA family: miR-338 (seed CCAGCAU)
Members: bta-miR-338 UCCAGCAUCAGUGAUUUUGUUGA
